MapMan bin: Solute transport > carrier-mediated transport > IT superfamily > DASS family > dicarboxylate:malate antiporter (DIT)
Species: Micromonas commoda
Database: MapMan bin assignment (PLAZA 5.0)
Identifier: 24.2.7.1.2
Parent bin: Solute transport > carrier-mediated transport > IT superfamily > DASS family

Genes assigned to this bin (4):
MCO09G050, MCO04G126, MCO04G041, MCO14G580
